Organism: Prunella himalayana. Proteins placed by automatic annotation (unreviewed entries).

Sub-pathway: phosphatidylglycerol from CDP-diacylglycerol
Step 1 of 2: CDP-diacylglycerol--glycerol-3-phosphate 1-phosphatidyltransferase (EC 2.7.8.5). Genes: Pgs1 (PRUHIM_R06290, A0A7K5QZJ0)
  a CDP-1,2-diacyl-sn-glycerol + sn-glycerol 3-phosphate = a 1,2-diacyl-sn-glycero-3-phospho-(1'-sn-glycero-3'-phosphate) + CMP + H(+) [RHEA:12593]

Pathway: phosphatidylglycerol biosynthesis (phospholipid metabolism) in Prunella himalayana.
